One CAZy family.
Activities in Family: : Oligosaccharide α-4-glucosyltransferase (EC 2.4.1.161); α-6-glucosyltransferase (EC 2.4.1.24); α-3-isomaltosyltransferase / cycloalternan-forming enzyme (EC 2.4.1.387); Exo-α-1,4-galactosidase (EC 3.2.1.-); [retaining] oligo-α-1,6-glucosidase (EC 3.2.1.10); Dextranase (EC 3.2.1.11); α-xylosidase (EC 3.2.1.177); Sulfoquinovosidase (EC 3.2.1.199); α-glucosidase (EC 3.2.1.20); [retaining] cycloalternan-specific α-1,3-glucosidase / α-1,3-isomaltosidase (EC 3.2.1.204); Mannosyl-oligosaccharide α-1,3-glucosidase (EC 3.2.1.207); Exo-acting protein-α-N-acetylgalactosaminidase (EC 3.2.1.217); α-galactosidase (EC 3.2.1.22); α-mannosidase (EC 3.2.1.24); [retaining] sucrose α-glucosidase (EC 3.2.1.48); Exo-α-1,3-glucanase / α-1,3-glucosidase (EC 3.2.1.84); Exo-α-1,4-glucan lyase (EC 4.2.2.13);
Activities in Sub Family: No known activity in this subfamily.
Mechanism: Retaining a
Clan: GH-D
3D Structure Status: ( β / α ) 8 barrel
Catalytic Nucleophile/Base: Asp
Catalytic Proton Donor: Asp

This is Glycoside Hydrolase family GH31_2.